Pathway: Glycolysis / Gluconeogenesis - Pistacia vera (pistachio)
KEGG pathway pvy00010
Organism: Pistacia vera (pistachio) (Eukaryotes > Plants > Eudicots > Sumac family)
The steps and any description are KEGG's general ones. This genome's genes are matched to them by orthology.
Class: Metabolism > Carbohydrate metabolism

Glycolysis is the process of converting glucose into pyruvate and generating small amounts of ATP (energy) and NADH (reducing power). It is a central pathway that produces important precursor metabolites: six-carbon compounds of glucose-6P and fructose-6P and three-carbon compounds of glycerone-P, glyceraldehyde-3P, glycerate-3P, phosphoenolpyruvate, and pyruvate. Acetyl-CoA, another important precursor metabolite, is produced by oxidative decarboxylation of pyruvate. When the enzyme genes of this pathway are examined in completely sequenced genomes, the reaction steps of three-carbon compounds from glycerone-P to pyruvate form a conserved core module, which is found in almost all organisms and which sometimes contains operon structures in bacterial genomes. Gluconeogenesis is a synthesis pathway of glucose from noncarbohydrate precursors. It is essentially a reversal of glycolysis with minor variations of alternative paths.

Glycolysis (Embden-Meyerhof pathway), glucose => pyruvate (module M00001, complete in this genome)
(1) alpha-D-Glucose => alpha-D-Glucose 6-phosphate. ATP + alpha-D-Glucose <=> ADP + alpha-D-Glucose 6-phosphate (R01786, EC 2.7.1.1). Catalysed by hexokinase: 116104887, 116108526, 116113731, 116134170, 116134171, 116141851, 116142495.
(2) alpha-D-Glucose 6-phosphate <=> D-Fructose 6-phosphate (R13199, EC 5.3.1.9). Catalysed by glucose-6-phosphate isomerase: 116119406, 116123129.
(3) D-Fructose 6-phosphate => D-Fructose 1,6-bisphosphate. ATP + D-Fructose 6-phosphate <=> ADP + D-Fructose 1,6-bisphosphate (R00756, EC 2.7.1.11). Catalysed by 6-phosphofructokinase 1: 116105026, 116105048, 116121257, 116125285, 116125313, 116126160, 116133623, 116142381, 116144100, 116146183, 116146213.
(4) D-Fructose 1,6-bisphosphate <=> Glycerone phosphate + D-Glyceraldehyde 3-phosphate (R01068, EC 4.1.2.13). Catalysed by fructose-bisphosphate aldolase, class I: 116111853, 116124014, 116130096, 116132314, 116133944.
(5) Glycerone phosphate <=> D-Glyceraldehyde 3-phosphate. D-Glyceraldehyde 3-phosphate <=> Glycerone phosphate (R01015, EC 5.3.1.1). Catalysed by triosephosphate isomerase (TIM): 116114833, 116117743, 116118172, 116118403, 116146247, 116146256.
(6) D-Glyceraldehyde 3-phosphate <=> 3-Phospho-D-glyceroyl phosphate. D-Glyceraldehyde 3-phosphate + Orthophosphate + NAD+ <=> 3-Phospho-D-glyceroyl phosphate + NADH + H+ (R01061, EC 1.2.1.12). Catalysed by glyceraldehyde 3-phosphate dehydrogenase (phosphorylating): 116106094, 116124435, 116128411, 116130162.
(7) 3-Phospho-D-glyceroyl phosphate <=> 3-Phospho-D-glycerate. ATP + 3-Phospho-D-glycerate <=> ADP + 3-Phospho-D-glyceroyl phosphate (R01512, EC 2.7.2.3). Catalysed by phosphoglycerate kinase: 116113580, 116124377, 116124447.
(8) 3-Phospho-D-glycerate <=> 2-Phospho-D-glycerate. 2-Phospho-D-glycerate <=> 3-Phospho-D-glycerate (R01518, EC 5.4.2.11, 5.4.2.12). Catalysed by 2,3-bisphosphoglycerate-dependent phosphoglycerate mutase: 116131542; 2,3-bisphosphoglycerate-independent phosphoglycerate mutase: 116120159; 2,3-bisphosphoglycerate-dependent phosphoglycerate mutase: 116131992, 116134084.
(9) 2-Phospho-D-glycerate <=> Phosphoenolpyruvate. 2-Phospho-D-glycerate <=> Phosphoenolpyruvate + H2O (R00658, EC 4.2.1.11). Catalysed by enolase 1/2/3: 116124567, 116129268, 116132970, 116135353.
(10) Phosphoenolpyruvate => Pyruvate. ATP + Pyruvate <=> ADP + Phosphoenolpyruvate (R00200, EC 2.7.1.40). Catalysed by pyruvate kinase: 116106910, 116107206, 116110196, 116120306, 116120382, 116123136, 116126782, 116128338, 116131132, 116133304, 116134620, 116136952.

Gluconeogenesis, oxaloacetate => fructose-6P (module M00003, complete in this genome)
(1) Oxaloacetate => Phosphoenolpyruvate. ATP + Oxaloacetate <=> ADP + Phosphoenolpyruvate + CO2 (R00341, EC 4.1.1.49). Catalysed by phosphoenolpyruvate carboxykinase (ATP): 116122295, 116137691.
(2) Phosphoenolpyruvate <=> 2-Phospho-D-glycerate. Reaction R00658 (116124567, 116129268, 116132970, 116135353), as in step 9 of module M00001.
(3) 2-Phospho-D-glycerate <=> 3-Phospho-D-glycerate. Reaction R01518 (116131542, 116120159, 116131992, 116134084), as in step 8 of module M00001.
(4) 3-Phospho-D-glycerate <=> 3-Phospho-D-glyceroyl phosphate. Reaction R01512 (116113580, 116124377, 116124447), as in step 7 of module M00001.
(5) 3-Phospho-D-glyceroyl phosphate <=> D-Glyceraldehyde 3-phosphate. Reaction R01061 (116106094, 116124435, 116128411, 116130162), as in step 6 of module M00001.
(6) D-Glyceraldehyde 3-phosphate <=> Glycerone phosphate. Reaction R01015 (116114833, 116117743, 116118172, 116118403, 116146247, 116146256), as in step 5 of module M00001.
(7) Glycerone phosphate + D-Glyceraldehyde 3-phosphate <=> D-Fructose 1,6-bisphosphate. Reaction R01068 (116111853, 116124014, 116130096, 116132314, 116133944), as in step 4 of module M00001.
(8) D-Fructose 1,6-bisphosphate => D-Fructose 6-phosphate. D-Fructose 1,6-bisphosphate + H2O <=> D-Fructose 6-phosphate + Orthophosphate (R00762, EC 3.1.3.11). Catalysed by fructose-1,6-bisphosphatase I: 116133698, 116142760, 116143386.

Pyruvate oxidation, pyruvate => acetyl-CoA (module M00307, complete in this genome)
(1) Pyruvate + Thiamin diphosphate => 2-(alpha-Hydroxyethyl)thiamine diphosphate. Pyruvate + Thiamin diphosphate <=> 2-(alpha-Hydroxyethyl)thiamine diphosphate + CO2 (R00014, EC 1.2.4.1, 4.1.1.1). Catalysed by pyruvate dehydrogenase E1 component subunit alpha: 116109036, 116117220, 116117249, 116141137; pyruvate dehydrogenase E1 component subunit beta: 116105193, 116105209, 116135742, 116140747, 116140756, 116140759; pyruvate decarboxylase: 116115141, 116115143, 116115170, 116115171, 116115174, 116126738.
(2) 2-(alpha-Hydroxyethyl)thiamine diphosphate + Enzyme N6-(lipoyl)lysine <=> [Dihydrolipoyllysine-residue acetyltransferase] S-acetyldihydrolipoyllysine + Thiamin diphosphate (R03270, EC 1.2.4.1). Catalysed by pyruvate dehydrogenase E1 component subunit alpha: 116109036, 116117220, 116117249, 116141137; pyruvate dehydrogenase E1 component subunit beta: 116105193, 116105209, 116135742, 116140747, 116140756, 116140759.
(3) [Dihydrolipoyllysine-residue acetyltransferase] S-acetyldihydrolipoyllysine <=> Acetyl-CoA + Enzyme N6-(dihydrolipoyl)lysine. Acetyl-CoA + Enzyme N6-(dihydrolipoyl)lysine <=> CoA + [Dihydrolipoyllysine-residue acetyltransferase] S-acetyldihydrolipoyllysine (R02569, EC 2.3.1.12). Catalysed by pyruvate dehydrogenase E2 component (dihydrolipoyllysine-residue acetyltransferase): 116104853, 116107442, 116109794, 116136401, 116136980.
  Alternative to steps 1-3: Pyruvate => Acetyl-CoA. Pyruvate + CoA + NAD+ <=> Acetyl-CoA + CO2 + NADH + H+ (R00209, EC 1.2.1.104). Catalysed by pyruvate dehydrogenase E1 component subunit alpha: 116109036, 116117220, 116117249, 116141137; pyruvate dehydrogenase E1 component subunit beta: 116105193, 116105209, 116135742, 116140747, 116140756, 116140759; dihydrolipoyl dehydrogenase: 116110904, 116122790, 116122832; pyruvate dehydrogenase E2 component (dihydrolipoyllysine-residue acetyltransferase): 116104853, 116107442, 116109794, 116136401, 116136980.
(4) Enzyme N6-(dihydrolipoyl)lysine <=> Enzyme N6-(lipoyl)lysine. Enzyme N6-(dihydrolipoyl)lysine + NAD+ <=> Enzyme N6-(lipoyl)lysine + NADH + H+ (R07618, EC 1.8.1.4). Catalysed by dihydrolipoyl dehydrogenase: 116110904, 116122790, 116122832.

Further reactions
  alpha-D-Glucose <=> beta-D-Glucose (R01602, EC 5.1.3.3). Catalysed by aldose 1-epimerase: 116127644, 116140475, 116140479, 116146026, 116146028.
  beta-D-Glucose => beta-D-Glucose 6-phosphate. ATP + beta-D-Glucose <=> ADP + beta-D-Glucose 6-phosphate (R01600, EC 2.7.1.1). Catalysed by hexokinase: 116104887, 116108526, 116113731, 116134170, 116134171, 116141851, 116142495.
  alpha-D-Glucose 6-phosphate <=> beta-D-Glucose 6-phosphate (R02739, EC 5.1.3.15, 5.3.1.9). Catalysed by glucose-6-phosphate 1-epimerase: 116109586, 116113175, 116115877, 116115892, 116116572, 116118354, 116137017, 116145328, 116145356, 116145403; glucose-6-phosphate isomerase: 116119406, 116123129.
  alpha-D-Glucose 6-phosphate <=> beta-D-Fructose 6-phosphate (R02740, EC 5.3.1.9). Catalysed by glucose-6-phosphate isomerase: 116119406, 116123129.
  D-Fructose 6-phosphate <=> D-Fructose 1,6-bisphosphate. Diphosphate + D-Fructose 6-phosphate <=> Orthophosphate + D-Fructose 1,6-bisphosphate (R00764, EC 2.7.1.90). Catalysed by diphosphate-dependent phosphofructokinase: 116128649, 116134789, 116137906.
  D-Glyceraldehyde 3-phosphate => 3-Phospho-D-glycerate. D-Glyceraldehyde 3-phosphate + NADP+ + H2O <=> 3-Phospho-D-glycerate + NADPH + H+ (R01058, EC 1.2.1.9). Catalysed by glyceraldehyde-3-phosphate dehydrogenase (NADP+): 116124763, 116138116.
  2,3-Bisphospho-D-glycerate => 2-Phospho-D-glycerate. 2,3-Bisphospho-D-glycerate + H2O <=> 2-Phospho-D-glycerate + Orthophosphate (R09532, EC 3.1.3.80). Catalysed by multiple inositol-polyphosphate phosphatase / 2,3-bisphosphoglycerate 3-phosphatase: 116106184.
  Pyruvate <=> Phosphoenolpyruvate. ATP + Pyruvate + Orthophosphate <=> AMP + Phosphoenolpyruvate + Diphosphate (R00206, EC 2.7.9.1). Catalysed by pyruvate, orthophosphate dikinase: 116145568.
  Acetate => Acetyl-CoA. ATP + Acetate + CoA <=> AMP + Diphosphate + Acetyl-CoA (R00235, EC 6.2.1.1). Catalysed by acetyl-CoA synthetase: 116119239; acetate/butyrate---CoA ligase: 116122776, 116122829.
  2-(alpha-Hydroxyethyl)thiamine diphosphate => Acetaldehyde. Acetaldehyde + Thiamin diphosphate <=> 2-(alpha-Hydroxyethyl)thiamine diphosphate (R00755, EC 4.1.1.1). Catalysed by pyruvate decarboxylase: 116115141, 116115143, 116115170, 116115171, 116115174, 116126738.
  Acetaldehyde <=> Acetate. Acetaldehyde + NAD+ + H2O <=> Acetate + NADH + H+ (R00710, EC 1.2.1.3). Catalysed by aldehyde dehydrogenase (NAD+): 116108488, 116112922, 116118005, 116118956, 116121347, 116122879, 116131598, 116135665; aldehyde dehydrogenase family 7 member A1: 116120273.
  (S)-Lactate <=> Pyruvate. (S)-Lactate + NAD+ <=> Pyruvate + NADH + H+ (R00703, EC 1.1.1.27). Catalysed by L-lactate dehydrogenase: 116120465.
  Ethanol <=> Acetaldehyde. Ethanol + NADP+ <=> Acetaldehyde + NADPH + H+ (R00746, EC 1.1.1.2). Catalysed by alcohol dehydrogenase (NADP+): 116111971, 116113983, 116114970, 116114971, 116114984, 116114986, 116114987, 116114988, 116143432.
  Ethanol <=> Acetaldehyde. Ethanol + NAD+ <=> Acetaldehyde + NADH + H+ (R00754, EC 1.1.1.1). Catalysed by alcohol dehydrogenase: 116114734, 116121212; S-(hydroxymethyl)glutathione dehydrogenase / alcohol dehydrogenase: 116112645, 116112646, 116112650, 116113284, 116118996, 116122234, 116123819, 116142510, 116144791; alcohol dehydrogenase class-P: 116106356, 116106357, 116114734, 116115551, 116117514, 116117515, 116117517, 116117530, 116117533, 116121212, 116136745.
  D-Glucose 1-phosphate <=> alpha-D-Glucose 6-phosphate (R00959, EC 5.4.2.2). Catalysed by phosphoglucomutase: 116121825, 116130053.

Compounds on the reference map, across all species
Pyruvate; Acetyl-CoA; D-Glucose; Acetate; Oxaloacetate; Thiamin diphosphate; Phosphoenolpyruvate; Acetaldehyde; D-Fructose 6-phosphate; D-Glucose 1-phosphate; Glycerone phosphate; D-Glyceraldehyde 3-phosphate; (S)-Lactate; 3-Phospho-D-glycerate; beta-D-Glucose; 3-Phospho-D-glyceroyl phosphate; alpha-D-Glucose; D-Fructose 1,6-bisphosphate; Ethanol; 2-Phospho-D-glycerate; alpha-D-Glucose 6-phosphate; 2,3-Bisphospho-D-glycerate; beta-D-Glucose 6-phosphate; Salicin; 2-(alpha-Hydroxyethyl)thiamine diphosphate; Arbutin; Arbutin 6-phosphate; Salicin 6-phosphate; Enzyme N6-(lipoyl)lysine; Enzyme N6-(dihydrolipoyl)lysine; [Dihydrolipoyllysine-residue acetyltransferase] S-acetyldihydrolipoyllysine

Modules complete in this genome
  Glycolysis, core module involving three-carbon compounds (M00002)
  Gluconeogenesis, oxaloacetate => fructose-6P (M00003)
  Glycolysis (Embden-Meyerhof pathway), glucose => pyruvate (M00001)
  Pyruvate oxidation, pyruvate => acetyl-CoA (M00307)

Related pathways
  Citrate cycle (TCA cycle); Pentose phosphate pathway; Starch and sucrose metabolism; Pyruvate metabolism; Propanoate metabolism; Carbon fixation by Calvin cycle
